L-threonine degradation via oxydo-reductase pathway in Dyadobacter fermentans DSM 18053

Class: Amino-acid degradation. Proteins placed by automatic annotation (unreviewed entries).

Sub-pathway: glycine from L-threonine
Step 2 of 2: glycine C-acetyltransferase (EC 2.3.1.29). Genes: kbl (Dfer_4407, C6W234)
  glycine + acetyl-CoA = (2S)-2-amino-3-oxobutanoate + CoA [RHEA:20736]
